# Protein modification > phosphorylation > TKL protein kinase superfamily > protein kinase (WAK/WAKL)

Organism: Chenopodium quinoa
Source: MapMan bin assignment (PLAZA 5.0)

Genes assigned to this bin (71):
LOC110701109 LOC110727893 AUR62006675 AUR62003452 AUR62006698 AUR62024091 LOC110701122 AUR62006683 AUR62003454 AUR62006706 LOC110701150 AUR62000339 AUR62030829 AUR62029392 LOC110717951 LOC110736454 LOC110692722 LOC110681738 LOC110718109 LOC110736462 AUR62023817 AUR62003456 LOC110694630 AUR62006684 LOC110717791
LOC110736444 LOC110701130 LOC110694759 AUR62027718 LOC110723281 LOC110736446 LOC110705494 LOC110717825 AUR62003627 AUR62043959 AUR62006710 LOC110682856 AUR62003449 AUR62006677 AUR62000341 LOC110706539 AUR62030352 LOC110701149 LOC110684535 AUR62000363 LOC110701123 AUR62044673 AUR62043044 AUR62032419 LOC110738697
LOC110701124 LOC110712839 AUR62000336 AUR62006680 AUR62000346 LOC110705833 LOC110738649 AUR62006676 AUR62008453 AUR62000340 LOC110736461 LOC110681861 AUR62006709 LOC110738781 LOC110722298 AUR62043510 AUR62017936 AUR62012143 LOC110701145 LOC110705834 LOC110738648

Identifier: 18.4.1.25
Parent bin: Protein modification > phosphorylation > TKL protein kinase superfamily
